DTDP-L-rhamnose biosynthesis in Marinomonas communis

Class: Carbohydrate biosynthesis. Proteins placed by automatic annotation (unreviewed entries).

Member: dTDP-4-dehydrorhamnose 3,5-epimerase (EC 5.1.3.13). Genes: C8D85_1974 (A0A4R6X6K3)
  dTDP-4-dehydro-6-deoxy-alpha-D-glucose = dTDP-4-dehydro-beta-L-rhamnose [RHEA:16969]
Member: dTDP-4-dehydrorhamnose reductase (EC 1.1.1.133). Genes: C8D85_1973 (A0A4R6X5H0), C8D85_2150 (A0A4R6X910)
  dTDP-beta-L-rhamnose + NADP(+) = dTDP-4-dehydro-beta-L-rhamnose + NADPH + H(+) [RHEA:21796]
